Terpenoid backbone biosynthesis - Flavobacterium litorale
KEGG pathway flo00900
Organism: Flavobacterium litorale (Prokaryotes > Bacteria > Bacteroidota > Flavobacterium)
The steps and any description are KEGG's general ones. This genome's genes are matched to them by orthology.
Class: Metabolism > Metabolism of terpenoids and polyketides

Terpenoids, also known as isoprenoids, are a large class of natural products consisting of isoprene (C5) units. There are two biosynthetic pathways, the mevalonate pathway and the non-mevalonate pathway or the MEP/DOXP pathway, for the terpenoid building blocks: isopentenyl diphosphate (IPP) and dimethylallyl diphosphate (DMAPP). The action of prenyltransferases then generates higher-order building blocks: geranyl diphosphate (GPP), farsenyl diphosphate (FPP), and geranylgeranyl diphosphate (GGPP), which are the precursors of monoterpenoids (C10), sesquiterpenoids (C15), and diterpenoids (C20), respectively. Condensation of these building blocks gives rise to the precursors of sterols (C30) and carotenoids (C40). The MEP/DOXP pathway is absent in higher animals and fungi, but in green plants the MEP/DOXP and mevalonate pathways co-exist in separate cellular compartments. The MEP/DOXP pathway, operating in the plastids, is responsible for the formation of essential oil monoterpenes and linalyl acetate, some sesquiterpenes, diterpenes, and carotenoids and phytol. The mevalonate pathway, operating in the cytosol, gives rise to triterpenes, sterols, and most sesquiterpenes.

C10-C20 isoprenoid biosynthesis, bacteria (module M00364, complete in this genome)
(1) Dimethylallyl diphosphate + Isopentenyl diphosphate => Geranyl diphosphate. Dimethylallyl diphosphate + Isopentenyl diphosphate <=> Diphosphate + Geranyl diphosphate (R01658, EC 2.5.1.1). Catalysed by geranylgeranyl diphosphate synthase, type II: K1I41_05080.
(2) Geranyl diphosphate + Isopentenyl diphosphate => trans,trans-Farnesyl diphosphate. Geranyl diphosphate + Isopentenyl diphosphate <=> Diphosphate + trans,trans-Farnesyl diphosphate (R02003, EC 2.5.1.10). Catalysed by geranylgeranyl diphosphate synthase, type II: K1I41_05080.
(3) trans,trans-Farnesyl diphosphate + Isopentenyl diphosphate => Geranylgeranyl diphosphate. trans,trans-Farnesyl diphosphate + Isopentenyl diphosphate <=> Diphosphate + Geranylgeranyl diphosphate (R02061, EC 2.5.1.29). Catalysed by geranylgeranyl diphosphate synthase, type II: K1I41_05080.

C5 isoprenoid biosynthesis, mevalonate pathway (module M00095, partly present)
(1) Acetyl-CoA <=> Acetoacetyl-CoA. 2 Acetyl-CoA <=> CoA + Acetoacetyl-CoA (R00238, EC 2.3.1.9). Catalysed by acetyl-CoA C-acetyltransferase: K1I41_08720.
(2) Acetoacetyl-CoA + Acetyl-CoA => (S)-3-Hydroxy-3-methylglutaryl-CoA. Reaction R01978. No gene is listed for this step.
(3) (S)-3-Hydroxy-3-methylglutaryl-CoA => (R)-Mevalonate. Reaction R02082. No gene is listed for this step.
(4) (R)-Mevalonate => (R)-5-Phosphomevalonate. ATP + (R)-Mevalonate <=> ADP + (R)-5-Phosphomevalonate (R02245, EC 2.7.1.36). Catalysed by mevalonate kinase: K1I41_01890.
(5) (R)-5-Phosphomevalonate => (R)-5-Diphosphomevalonate. Reaction R03245. No gene is listed for this step.
(6) (R)-5-Diphosphomevalonate => Isopentenyl diphosphate. ATP + (R)-5-Diphosphomevalonate <=> ADP + Orthophosphate + Isopentenyl diphosphate + CO2 (R01121, EC 4.1.1.33). Catalysed by diphosphomevalonate decarboxylase: K1I41_01895.
(7) Isopentenyl diphosphate <=> Dimethylallyl diphosphate (R01123, EC 5.3.3.2). Catalysed by isopentenyl-diphosphate Delta-isomerase: idi (K1I41_07060).

Further reactions
- (S)-3-Hydroxy-3-methylglutaryl-CoA <=> (R)-Mevalonate. (R)-Mevalonate + CoA + 2 NAD+ <=> (S)-3-Hydroxy-3-methylglutaryl-CoA + 2 NADH + 2 H+ (R02081, EC 1.1.1.88). Catalysed by hydroxymethylglutaryl-CoA reductase: K1I41_05855.
- D-Glyceraldehyde 3-phosphate + Pyruvate <=> 1-Deoxy-D-xylulose 5-phosphate. Pyruvate + D-Glyceraldehyde 3-phosphate <=> 1-Deoxy-D-xylulose 5-phosphate + CO2 (R05636, EC 2.2.1.7). Catalysed by 1-deoxy-D-xylulose-5-phosphate synthase: K1I41_02190.
- trans,trans-Farnesyl diphosphate => di-trans,poly-cis-Undecaprenyl diphosphate. trans,trans-Farnesyl diphosphate + 8 Isopentenyl diphosphate <=> di-trans,poly-cis-Undecaprenyl diphosphate + 8 Diphosphate (R06447, EC 2.5.1.31). Catalysed by undecaprenyl diphosphate synthase: K1I41_01835.
- trans,trans-Farnesyl diphosphate => all-trans-Octaprenyl diphosphate. trans,trans-Farnesyl diphosphate + 5 Isopentenyl diphosphate <=> all-trans-Octaprenyl diphosphate + 5 Diphosphate (R09248, EC 2.5.1.90). Catalysed by octaprenyl-diphosphate synthase: K1I41_01485.

Modules complete in this genome
- C10-C20 isoprenoid biosynthesis, bacteria (M00364)
